salinosporamide A biosynthesis in Candidatus Caccopulliclostridium gallistercoris
Subsystem of SRR22360817_bin.1 (ParkinsonLab/Chicken_microbiome), a genome-scale metabolic model of Candidatus Caccopulliclostridium gallistercoris. It holds 3 reactions and 1 gene.
The model file names no subsystems; reactions are grouped by the subsystem or pathway that their identifiers have in BiGG, VMH, KEGG or MetaCyc, so a group may be only a fragment of its pathway.

1. Deoxyguanosine:orthophosphate ribosyltransferase (rxn01446_c0), EC 2.4.2.2, 2.4.2.4
   Phosphate + Deoxyguanosine <-> deoxyribose-1-phosphate + Guanine  (cytosol)
   Genes: k141_58557_5750_4518

2. deoxyuridine:orthophosphate 2-deoxy-D-ribosyltransferase (rxn01799_c0), EC 2.4.2.2, 2.4.2.4
   Phosphate + Deoxyuridine <-> Uracil + deoxyribose-1-phosphate  (cytosol)
   Genes: k141_58557_5750_4518

3. Deoxyinosine:orthophosphate ribosyltransferase (rxn01985_c0), EC 2.4.2.2, 2.4.2.4
   Phosphate + Deoxyinosine <-> deoxyribose-1-phosphate + HYXN  (cytosol)
   Genes: k141_58557_5750_4518